sucrose degradation III (sucrose invertase) in Fragilariopsis cylindrus
Subsystem of 16bestgem Fragilariopsis cylindrus, a genome-scale metabolic model of Fragilariopsis cylindrus. It holds 3 reactions and 13 genes.

- β-D-fructofuranose + ATP → H+ + β-D-fructofuranose 6-phosphate + ADP in the cytosol. putative fructokinase, encoded by (FRACYDRAFT_241978) or (FRACYDRAFT_193936 and FRACYDRAFT_234964) or (FRACYDRAFT_159706).
- α-D-glucose 6-phosphate ⇌ β-D-fructofuranose 6-phosphate in the cytosol. putative glucose-6-phosphate isomerase, encoded by (FRACYDRAFT_274454 and FRACYDRAFT_291634) or (FRACYDRAFT_139522) or (FRACYDRAFT_240160 and FRACYDRAFT_235074) or (FRACYDRAFT_240160 and FRACYDRAFT_274454 and FRACYDRAFT_291634 and FRACYDRAFT_235074) or (FRACYDRAFT_274454) or (FRACYDRAFT_235074) or (FRACYDRAFT_291634) or (FRACYDRAFT_186177).
- D-glucopyranose + ATP → D-glucopyranose 6-phosphate + ADP + H+ in the cytosol. glucokinase, encoded by (FRACYDRAFT_291589 and FRACYDRAFT_216851) or (FRACYDRAFT_269520) or (FRACYDRAFT_241978).

Genes: FRACYDRAFT_241978, FRACYDRAFT_193936, FRACYDRAFT_234964, FRACYDRAFT_159706, FRACYDRAFT_291589, FRACYDRAFT_216851, FRACYDRAFT_269520, FRACYDRAFT_274454, FRACYDRAFT_291634, FRACYDRAFT_139522, FRACYDRAFT_240160, FRACYDRAFT_235074, FRACYDRAFT_186177